One subsystem of AGORA2 Corynebacterium tuscaniense DNF00037, a genome-scale metabolic model of Corynebacterium tuscaniense DNF00037, version 2.01: 11 reactions and 4 genes.

reaction | equation | compartment | EC | gene rule | PMID
acetyl-CoA C-acyltransferase (butanoyl-CoA) (r) | Acetyl-CoA + Butanoyl-CoA <-> 3-Oxohexanoyl-CoA + CoA | cytosol | 2.3.1.16 | (HMPREF2129_RS01235 or HMPREF2129_RS06185) or (HMPREF2129_RS01410 or HMPREF2129_RS01235 or HMPREF2129_RS06185) | -
acetyl-CoA C-acyltransferase (hexanoyl-CoA) (r) | Acetyl-CoA + Hexanoyl-CoA (n-C6:0CoA) <-> 3-Oxooctanoyl-CoA + CoA | cytosol | 2.3.1.16 | HMPREF2129_RS06185 or HMPREF2129_RS01235 | -
acetyl-CoA C-acyltransferase (octanoyl-CoA) (r) | Acetyl-CoA + Octanoyl-CoA (n-C8:0CoA) <-> 3-Oxodecanoyl-CoA + CoA | cytosol | 2.3.1.16 | (HMPREF2129_RS06185 or HMPREF2129_RS01235) or (HMPREF2129_RS01235 or HMPREF2129_RS06185) or (HMPREF2129_RS06185 or HMPREF2129_RS01410 or HMPREF2129_RS01235) | -
acetyl-CoA C-acyltransferase (decanoyl-CoA) (r) | Acetyl-CoA + Decanoyl-CoA (n-C10:0CoA) <-> 3-Oxododecanoyl-CoA + CoA | cytosol | 2.3.1.16 | (HMPREF2129_RS01235 or HMPREF2129_RS06185) or (HMPREF2129_RS06185 or HMPREF2129_RS01235) or (HMPREF2129_RS01235 or HMPREF2129_RS01410 or HMPREF2129_RS06185) | -
acetyl-CoA C-acyltransferase (dodecanoyl-CoA) (r) | Acetyl-CoA + Dodecanoyl-CoA (n-C12:0CoA) <-> 3-Oxotetradecanoyl-CoA + CoA | cytosol | 2.3.1.16 | (HMPREF2129_RS01235 or HMPREF2129_RS06185) or (HMPREF2129_RS01235 or HMPREF2129_RS06185) or (HMPREF2129_RS06185 or HMPREF2129_RS01235 or HMPREF2129_RS01410) | -
acetyl-CoA C-acyltransferase (tetradecanoyl-CoA) (r) | Acetyl-CoA + Tetradecanoyl-CoA (n-C14:0CoA) <-> 3-oxopalmitoyl-CoA(4-) + CoA | cytosol | 2.3.1.16 | HMPREF2129_RS01235 or HMPREF2129_RS06185 | -
fatty-acid-CoA thioesterase (dodecanoate) | Dodecanoyl-CoA (n-C12:0CoA) + H2O -> CoA + laurate + H+ | cytosol | 3.1.2.2 | HMPREF2129_RS09165 | -
fatty-acid-CoA thioesterase (tetradecenoate) | H2O + Tetradecenoyl-CoA (n-C14:1CoA) -> CoA + H+ + tetradecenoate (n-C14:1) | cytosol | - | HMPREF2129_RS09165 | -
fatty-acid-CoA thioesterase (octadecanoate) | H2O + Stearoyl-CoA (n-C18:0CoA) -> CoA + H+ + octadecanoate (n-C18:0) | cytosol | 3.1.2.2 | HMPREF2129_RS09165 | -
fatty-acid-CoA thioesterase (tetradecanoate) | H2O + Tetradecanoyl-CoA (n-C14:0CoA) -> CoA + H+ + tetradecanoate (n-C14:0) | cytosol | 3.1.2.2 | HMPREF2129_RS09165 | -
Malonyl Coenzyme A-Acp Transacylase | acyl carrier protein + Malonyl-CoA <-> CoA + Malonyl-[acyl-carrier protein] | cytosol | 2.3.1.85 | - | -

Subsystem: Fatty acid oxidation